Riboflavin metabolism - Hymenobacter aerilatus
KEGG pathway haei00740
Organism: Hymenobacter aerilatus (Prokaryotes > Bacteria > Bacteroidota > Hymenobacter)
Derived from the reference map by orthology, which does not show that the pathway is active here.
Class: Metabolism > Metabolism of cofactors and vitamins

[Riboflavin biosynthesis, plants and bacteria, GTP => riboflavin/FMN/FAD (module M00125, partly present)]
1. GTP => 2,5-Diamino-6-(5-phospho-D-ribosylamino)pyrimidin-4(3H)-one. GTP + 4 H2O <=> Formate + 2,5-Diamino-6-(5-phospho-D-ribosylamino)pyrimidin-4(3H)-one + 2 Orthophosphate (R00425, EC 3.5.4.25). Catalysed by 3,4-dihydroxy 2-butanone 4-phosphate synthase / GTP cyclohydrolase II: MUN82_05300.
2. 2,5-Diamino-6-(5-phospho-D-ribosylamino)pyrimidin-4(3H)-one => 5-Amino-6-(5'-phosphoribosylamino)uracil. 2,5-Diamino-6-(5-phospho-D-ribosylamino)pyrimidin-4(3H)-one + H2O <=> 5-Amino-6-(5'-phosphoribosylamino)uracil + Ammonia (R03459, EC 3.5.4.26). Catalysed by diaminohydroxyphosphoribosylaminopyrimidine deaminase / 5-amino-6-(5-phosphoribosylamino)uracil reductase: ribD (MUN82_17650).
3. 5-Amino-6-(5'-phosphoribosylamino)uracil => 5-Amino-6-(5'-phospho-D-ribitylamino)uracil. 5-Amino-6-(5'-phospho-D-ribitylamino)uracil + NADP+ <=> 5-Amino-6-(5'-phosphoribosylamino)uracil + NADPH + H+ (R03458, EC 1.1.1.193). Catalysed by diaminohydroxyphosphoribosylaminopyrimidine deaminase / 5-amino-6-(5-phosphoribosylamino)uracil reductase: ribD.
4. 5-Amino-6-(5'-phospho-D-ribitylamino)uracil => 5-Amino-6-(1-D-ribitylamino)uracil. Reaction R07280. No gene is listed for this step.
5. New starting compound: D-Ribulose 5-phosphate => L-3,4-Dihydroxybutan-2-one 4-phosphate. D-Ribulose 5-phosphate <=> L-3,4-Dihydroxybutan-2-one 4-phosphate + Formate (R07281, EC 4.1.99.12). Catalysed by 3,4-dihydroxy 2-butanone 4-phosphate synthase / GTP cyclohydrolase II: MUN82_05300.
6. 5-Amino-6-(1-D-ribitylamino)uracil + L-3,4-Dihydroxybutan-2-one 4-phosphate => 6,7-Dimethyl-8-(D-ribityl)lumazine. 5-Amino-6-(1-D-ribitylamino)uracil + L-3,4-Dihydroxybutan-2-one 4-phosphate <=> 6,7-Dimethyl-8-(D-ribityl)lumazine + 2 H2O + Orthophosphate (R04457, EC 2.5.1.78). Catalysed by 6,7-dimethyl-8-ribityllumazine synthase: ribH (MUN82_18075).
7. 6,7-Dimethyl-8-(D-ribityl)lumazine => Riboflavin. 2 6,7-Dimethyl-8-(D-ribityl)lumazine <=> Riboflavin + 5-Amino-6-(1-D-ribitylamino)uracil (R00066, EC 2.5.1.9). Catalysed by riboflavin synthase: MUN82_06985.
8. Riboflavin => FMN. ATP + Riboflavin <=> ADP + FMN (R00549, EC 2.7.1.26). Catalysed by riboflavin kinase / FMN adenylyltransferase: MUN82_01335.
9. FMN => FAD. ATP + FMN <=> Diphosphate + FAD (R00161, EC 2.7.7.2). Catalysed by riboflavin kinase / FMN adenylyltransferase: MUN82_01335.
